One subsystem of Path2Models BMID000000141642, a genome-scale metabolic model of Naegleria gruberi strain NEG-M: 4 reactions and 1 gene.
The model assigns no subsystems; reactions are grouped by the KEGG pathway of their KEGG reaction, so a group may be only a fragment of its pathway. Arrows are two-way because the pipeline did not curate directions.

reaction | equation | compartment | EC | gene rule | PMID
Estradiol-17beta:NAD+ 17-oxidoreductase | H(+) + NADH(2-) + estrone ⇌ 17beta-estradiol + NAD(+) | intracellular | 1.1.1.51, 1.1.1.62 | NAEGRDRAFT_80123 | -
Estradiol-17beta:NADP+ 17-oxidoreductase | H(+) + estrone + NADPH ⇌ 17beta-estradiol + NADP(+) | intracellular | 1.1.1.51, 1.1.1.62 | NAEGRDRAFT_80123 | -
Estriol:NADP+ 17-oxidoreductase | H(+) + 16alpha-hydroxyestrone + NADPH ⇌ estriol + NADP(+) | intracellular | 1.1.1.62 | NAEGRDRAFT_80123 | -
Estriol:NAD+ 17-oxidoreductase | H(+) + NADH(2-) + 16alpha-hydroxyestrone ⇌ estriol + NAD(+) | intracellular | 1.1.1.62 | NAEGRDRAFT_80123 | -

Subsystem: Steroid hormone biosynthesis